Pathway: Propanoate metabolism - Burkholderia glumae BGR1
KEGG pathway bgl00640
Organism: Burkholderia glumae BGR1 (Prokaryotes > Bacteria > Betaproteobacteria > Burkholderia)
Projected from a reference pathway through KEGG orthologs, so not all of it need apply to this organism.
Class: Metabolism > Carbohydrate metabolism

## Methylcitrate cycle (module M00982, complete in this genome)
(1) Oxaloacetate + Propanoyl-CoA <=> 2-Methylcitrate. 2-Methylcitrate + CoA <=> Propanoyl-CoA + Oxaloacetate + H2O (R00931, EC 2.3.3.5). Catalysed by 2-methylcitrate synthase: bglu_2g21700.
(2) 2-Methylcitrate => 2-Methyl-trans-aconitate. 2-Methylcitrate <=> 2-Methyl-trans-aconitate + H2O (R11263, EC 4.2.1.117). Catalysed by 2-methylcitrate dehydratase (2-methyl-trans-aconitate forming): bglu_2g21690.
(3) 2-Methyl-trans-aconitate <=> (Z)-But-2-ene-1,2,3-tricarboxylate (R11264, EC 5.3.3.-). Catalysed by 2-methylaconitate isomerase: bglu_2g21680.
Alternative to steps 2-3: 2-Methylcitrate => (Z)-But-2-ene-1,2,3-tricarboxylate. 2-Methylcitrate <=> (Z)-But-2-ene-1,2,3-tricarboxylate + H2O (R04424, EC 4.2.1.79). Catalysed by 2-methylcitrate dehydratase: bglu_2g08180.
(4) (Z)-But-2-ene-1,2,3-tricarboxylate <=> (2S,3R)-3-Hydroxybutane-1,2,3-tricarboxylate. (2S,3R)-3-Hydroxybutane-1,2,3-tricarboxylate <=> (Z)-But-2-ene-1,2,3-tricarboxylate + H2O (R04425, EC 4.2.1.99). Catalysed by aconitate hydratase 2 / 2-methylisocitrate dehydratase: bglu_2g14740; aconitate hydratase A / 2-methylisocitrate dehydratase: bglu_2g08170, bglu_2g19350.
(5) (2S,3R)-3-Hydroxybutane-1,2,3-tricarboxylate <=> Succinate. (2S,3R)-3-Hydroxybutane-1,2,3-tricarboxylate <=> Pyruvate + Succinate (R00409, EC 4.1.3.30). Catalysed by isocitrate/methylisocitrate lyase: bglu_1g12420; methylisocitrate lyase: bglu_2g21710.
(6) Succinate => Fumarate. Quinone + Succinate <=> Hydroquinone + Fumarate (R02164, EC 1.3.5.1). Catalysed by succinate dehydrogenase flavoprotein subunit: bglu_2g08250; succinate dehydrogenase iron-sulfur subunit: bglu_2g07110, bglu_2g08260; succinate dehydrogenase cytochrome b subunit: bglu_2g08230; succinate dehydrogenase membrane anchor subunit: bglu_2g08240.
(7) Fumarate => (S)-Malate. (S)-Malate <=> Fumarate + H2O (R01082, EC 4.2.1.2). Catalysed by fumarate hydratase, class I: bglu_1g25390; fumarate hydratase, class II: bglu_1g09220.
(8) (S)-Malate => Oxaloacetate. (S)-Malate + NAD+ <=> Oxaloacetate + NADH + H+ (R00342, EC 1.1.1.37). Catalysed by malate dehydrogenase: bglu_2g08210.

## Further reactions
Propenoyl-CoA <=> 3-Hydroxypropionyl-CoA. 3-Hydroxypropionyl-CoA <=> Propenoyl-CoA + H2O (R03045, EC 4.2.1.17). Catalysed by enoyl-CoA hydratase: bglu_1g04500.
3-Oxopropanoate => Acetyl-CoA. 3-Oxopropanoate + CoA + NAD+ <=> Acetyl-CoA + CO2 + NADH + H+ (R00705, EC 1.2.1.18, 1.2.1.27). Catalysed by malonate-semialdehyde dehydrogenase (acetylating) / methylmalonate-semialdehyde dehydrogenase: bglu_1g10960, bglu_2g06280.
3-Oxopropanoate => Acetyl-CoA. 3-Oxopropanoate + CoA + NADP+ <=> Acetyl-CoA + CO2 + NADPH + H+ (R00706, EC 1.2.1.18). Catalysed by malonate-semialdehyde dehydrogenase (acetylating) / methylmalonate-semialdehyde dehydrogenase: bglu_1g10960, bglu_2g06280.
(R)-Methylmalonyl-CoA <=> Succinyl-CoA (R00833, EC 5.4.99.2). Catalysed by methylmalonyl-CoA mutase: bglu_2p0650.
Propanoyl-CoA <=> Propionyladenylate. Propionyladenylate + CoA <=> AMP + Propanoyl-CoA (R00926, EC 6.2.1.1). Catalysed by acetyl-CoA synthetase: bglu_1g11900, bglu_1g25360, bglu_2g06270.
Propionyladenylate <=> Propanoate. ATP + Propanoate <=> Diphosphate + Propionyladenylate (R01354, EC 6.2.1.1). Catalysed by acetyl-CoA synthetase: bglu_1g11900, bglu_1g25360, bglu_2g06270.
Propanoate <=> Propanoyl-CoA. ATP + Propanoate + CoA <=> ADP + Orthophosphate + Propanoyl-CoA (R00920, EC 6.2.1.13). Catalysed by acetate---CoA ligase (ADP-forming): bglu_2g06550.
Propanoyl phosphate <=> Propanoyl-CoA. Propanoyl-CoA + Orthophosphate <=> Propanoyl phosphate + CoA (R00921, EC 2.3.1.8). Catalysed by phosphate acetyltransferase: bglu_2g20330.
Thiamin diphosphate + 2-Oxobutanoate => 2-(alpha-Hydroxypropyl)thiamine diphosphate. 2-Oxobutanoate + Thiamin diphosphate <=> 2-(alpha-Hydroxypropyl)thiamine diphosphate + CO2 (R10996, EC 1.2.4.4). Catalysed by 2-oxoisovalerate dehydrogenase E1 component subunit alpha: bglu_2g02640; 2-oxoisovalerate dehydrogenase E1 component subunit beta: bglu_2g02650.
2-(alpha-Hydroxypropyl)thiamine diphosphate + Enzyme N6-(lipoyl)lysine <=> Enzyme N6-(S-propyldihydrolipoyl)lysine + Thiamin diphosphate (R10997, EC 1.2.4.4). Catalysed by 2-oxoisovalerate dehydrogenase E1 component subunit alpha: bglu_2g02640; 2-oxoisovalerate dehydrogenase E1 component subunit beta: bglu_2g02650.
Enzyme N6-(S-propyldihydrolipoyl)lysine => Enzyme N6-(dihydrolipoyl)lysine + Propanoyl-CoA. Propanoyl-CoA + Enzyme N6-(dihydrolipoyl)lysine <=> CoA + Enzyme N6-(S-propyldihydrolipoyl)lysine (R10998, EC 2.3.1.168). Catalysed by 2-oxoisovalerate dehydrogenase E2 component (dihydrolipoyl transacylase): bglu_2g02660.
Enzyme N6-(dihydrolipoyl)lysine => Enzyme N6-(lipoyl)lysine. Enzyme N6-(dihydrolipoyl)lysine + NAD+ <=> Enzyme N6-(lipoyl)lysine + NADH + H+ (R07618, EC 1.8.1.4). Catalysed by dihydrolipoyl dehydrogenase: bglu_1g19920, bglu_1g24790, bglu_2g02670.
Propanoate <=> Propanoyl phosphate. ATP + Propanoate <=> ADP + Propanoyl phosphate (R01353, EC 2.7.2.1). Catalysed by acetate kinase: bglu_2g20350.
Propenoyl-CoA => Propanoyl-CoA. Propanoyl-CoA + NADP+ <=> Propenoyl-CoA + NADPH + H+ (R00919, EC 1.3.1.-). Catalysed by acrylyl-CoA reductase (NADPH): bglu_1g16490.
3-Oxopropanoate <=> beta-Alanine. L-Alanine + 3-Oxopropanoate <=> Pyruvate + beta-Alanine (R00907, EC 2.6.1.18). Catalysed by beta-alanine--pyruvate transaminase: bglu_2g13350.
beta-Alanine <=> 3-Oxopropanoate. beta-Alanine + 2-Oxoglutarate <=> 3-Oxopropanoate + L-Glutamate (R00908, EC 2.6.1.19). Catalysed by 4-aminobutyrate aminotransferase: bglu_2g03380.
Acetyl-CoA => Malonyl-CoA. ATP + Acetyl-CoA + HCO3- <=> ADP + Orthophosphate + Malonyl-CoA (R00742, EC 6.4.1.2). Catalysed by acetyl-CoA carboxylase, biotin carboxylase subunit: bglu_1g05060, bglu_2g13080; acetyl-CoA carboxylase carboxyl transferase subunit alpha: bglu_1g23600; acetyl-CoA carboxylase carboxyl transferase subunit beta: bglu_2g08450; acetyl-CoA carboxylase biotin carboxyl carrier protein: bglu_1g05070, bglu_2g13070.
(S)-Methylmalonate semialdehyde => Propanoyl-CoA. (S)-Methylmalonate semialdehyde + CoA + NAD+ <=> Propanoyl-CoA + CO2 + NADH + H+ (R00935, EC 1.2.1.27). Catalysed by malonate-semialdehyde dehydrogenase (acetylating) / methylmalonate-semialdehyde dehydrogenase: bglu_1g10960, bglu_2g06280.
Succinate <=> Succinyl-CoA. ATP + Succinate + CoA <=> ADP + Orthophosphate + Succinyl-CoA (R00405, EC 6.2.1.5). Catalysed by succinyl-CoA synthetase alpha subunit: bglu_1g29930; succinyl-CoA synthetase beta subunit: bglu_1g29940.
2-Hydroxybutanoic acid <=> 2-Oxobutanoate. 2-Hydroxybutanoic acid + NAD+ <=> 2-Oxobutanoate + NADH + H+ (R01000, EC 1.1.1.27). Catalysed by L-lactate dehydrogenase: bglu_2g19240.
Glycerone phosphate => Methylglyoxal. Glycerone phosphate <=> Methylglyoxal + Orthophosphate (R01016, EC 4.2.3.3). Catalysed by methylglyoxal synthase: bglu_1g26320.

## Modules complete in this genome
Methylcitrate cycle (M00982)
